A KEGG organism pathway
Organism: Proteiniphilum saccharofermentans (Prokaryotes > Bacteria > Bacteroidota > Proteiniphilum)
The steps and any description are KEGG's general ones. This genome's genes are matched to them by orthology.

## Interactions and regulation (reference wiring, genes placed by orthology)
- Orthophosphate is linked to the complex of pstB + PSM36_1581 [pstA] + PSM36_1580 [pstC] + PSM36_1579 [pstS] (relation type not given).
- Molybdate is linked to PSM36_0039 [modF] (relation type not given).
- Lipoprotein is linked to lolD (relation type not given).
- Lipopolysaccharide is linked to the complex of lptB/PSM36_0059 [lptB] + PSM36_3334 [lptG] + PSM36_1738 [lptF] (relation type not given).
- Phospholipid is linked to the complex of PSM36_0380 [mlaF] + PSM36_0379 [mlaE] (relation type not given).
- Zinc cation is linked to the complex of PSM36_0287 [znuC] + PSM36_0228 [znuB] + PSM36_0286 [znuA] (relation type not given).

## Genes
- pstB (PSM36_1582): Phosphate import ATP-binding protein PstB [K02036; EC 7.3.2.1]
- PSM36_1580: phosphate transport system permease protein [K02037]
- PSM36_1581: phosphate transport system permease protein [K02038]
- PSM36_1579: phosphate transport system substrate-binding protein [K02040]
- PSM36_0380: ABC-type transport system involved in resistance to organic solvent, ATPase component [K02065]
- PSM36_0379: ABC-type transporter [K02066]
- PSM36_0039: molybdate transport system ATP-binding protein [K05776]
- PSM36_0059: ABC transporter ATPase [K06861; EC 7.5.2.5]
- lptB (PSM36_2765): Lipopolysaccharide export system ATP-binding protein LptB [K06861; EC 7.5.2.5]
- PSM36_1738: lipopolysaccharide export system permease protein [K07091]
- lolD (PSM36_0765): lipoprotein-releasing system ATP-binding protein [K09810; EC 7.6.2.-]
- PSM36_1828: cell division transport system permease protein [K09811]
- PSM36_1351: cell division transport system ATP-binding protein [K09812]
- PSM36_0286: zinc transport system substrate-binding protein [K09815]
- PSM36_0228: zinc transport system permease protein [K09816]
- PSM36_0287: ABC-type Mn2+/Zn2+ transport system [K09817; EC 7.2.2.20]
- PSM36_2631: ABC-type multidrug transport system [K11085; EC 7.5.2.6]
- PSM36_3334: lipopolysaccharide export system permease protein [K11720]
- PSM36_1986: ATP-binding cassette, subfamily B, bacterial IrtA/YbtP [K14698; EC 7.-.-.-]
- PSM36_1985: ATP-binding cassette, subfamily B, bacterial IrtB/YbtQ [K14699; EC 7.-.-.-]
- PSM36_0722: ATP-binding cassette, subfamily C, bacterial CydC [K16012]
- PSM36_0723: ATP-binding cassette, subfamily C, bacterial CydD [K16013]

The pathway described above: ABC transporters - Proteiniphilum saccharofermentans
KEGG pathway psac02010
Class: Environmental Information Processing > Membrane transport
